EMBL GEMs Sphingobacterium thalpophilum DSM 11723: Cell Envelope Biosynthesis
Organism: Sphingobacterium thalpophilum DSM 11723
82 reactions and 35 genes.
The model file names no subsystems; reactions are grouped by the subsystem or pathway that their identifiers have in BiGG, VMH, KEGG or MetaCyc, so a group may be only a fragment of its pathway.

reaction | equation | compartment | EC | gene rule | PMID
3-oxoacyl-[acyl-carrier-protein] reductase (n-C4:0) | Acetoacetyl-ACP + H+ + NADPH <-> (3R)-3-Hydroxyacyl-[acyl-carrier protein] + NADP+ | cytosol | 1.1.1.100 | FGL37_RS24230 or fabG or FGL37_RS20605 | -
3-hydroxyacyl-[acyl-carrier-protein] dehydratase (n-C4:0) | (3R)-3-Hydroxyacyl-[acyl-carrier protein] -> But-2-enoyl-[acyl-carrier protein] + H2O | cytosol | 4.2.1.58 | FGL37_RS17335 | -
Enoyl-[acyl-carrier-protein] reductase (NADH) (n-C4:0) | But-2-enoyl-[acyl-carrier protein] + H+ + NADH -> Butyryl-ACP (n-C4:0ACP) + NAD+ | cytosol | 2.3.1.- | - | -
3-oxoacyl-[acyl-carrier-protein] synthase (n-C6:0) | Butyryl-ACP (n-C4:0ACP) + H+ + Malonyl-[acyl-carrier protein] -> 3-Oxohexanoyl-[acyl-carrier protein] + Acyl carrier protein + CO2 | cytosol | 2.3.1.86 | FGL37_RS17340 or fabF or FGL37_RS12585 or FGL37_RS03310 | -
3-oxoacyl-[acyl-carrier-protein] reductase (n-C6:0) | 3-Oxohexanoyl-[acyl-carrier protein] + H+ + NADPH <-> (R)-3-Hydroxyhexanoyl-[acyl-carrier protein] + NADP+ | cytosol | 2.3.1.86 | FGL37_RS24230 or fabG or FGL37_RS20605 | -
3-hydroxyacyl-[acyl-carrier-protein] dehydratase (n-C6:0) | (R)-3-Hydroxyhexanoyl-[acyl-carrier protein] -> H2O + Trans-Hex-2-enoyl-[acyl-carrier protein] | cytosol | 4.2.1.59 | FGL37_RS17335 | -
Enoyl-[acyl-carrier-protein] reductase (NADH) (n-C6:0) | H+ + NADH + Trans-Hex-2-enoyl-[acyl-carrier protein] -> Hexanoyl-ACP (n-C6:0ACP) + NAD+ | cytosol | 2.3.1.- | - | -
3-oxoacyl-[acyl-carrier-protein] synthase (n-C8:0) | H+ + Hexanoyl-ACP (n-C6:0ACP) + Malonyl-[acyl-carrier protein] -> 3-Oxooctanoyl-[acyl-carrier protein] + Acyl carrier protein + CO2 | cytosol | 2.3.1.86 | FGL37_RS17340 or fabF or FGL37_RS12585 or FGL37_RS03310 | -
3-oxoacyl-[acyl-carrier-protein] reductase (n-C8:0) | 3-Oxooctanoyl-[acyl-carrier protein] + H+ + NADPH <-> (R)-3-Hydroxyoctanoyl-[acyl-carrier protein] + NADP+ | cytosol | 2.3.1.86 | FGL37_RS24230 or fabG or FGL37_RS20605 | -
3-hydroxyacyl-[acyl-carrier-protein] dehydratase (n-C8:0) | (R)-3-Hydroxyoctanoyl-[acyl-carrier protein] -> H2O + Trans-Oct-2-enoyl-[acyl-carrier protein] | cytosol | 4.2.1.59 | FGL37_RS17335 | -
Enoyl-[acyl-carrier-protein] reductase (NADPH) (n-C8:0) | H+ + NADPH + Trans-Oct-2-enoyl-[acyl-carrier protein] -> NADP+ + Octanoyl-ACP (n-C8:0ACP) | cytosol | 2.3.1.86 | - | -
3-oxoacyl-[acyl-carrier-protein] synthase (n-C10:0) | H+ + Malonyl-[acyl-carrier protein] + Octanoyl-ACP (n-C8:0ACP) -> 3-Oxodecanoyl-[acyl-carrier protein] + Acyl carrier protein + CO2 | cytosol | 2.3.1.86 | FGL37_RS17340 or fabF or FGL37_RS12585 or FGL37_RS03310 | -
3-oxoacyl-[acyl-carrier-protein] reductase (n-C10:0) | 3-Oxodecanoyl-[acyl-carrier protein] + H+ + NADPH <-> (R)-3-Hydroxydecanoyl-[acyl-carrier protein] + NADP+ | cytosol | 2.3.1.86 | FGL37_RS24230 or fabG or FGL37_RS20605 | -
3-hydroxyacyl-[acyl-carrier-protein] dehydratase (n-C10:0) | (R)-3-Hydroxydecanoyl-[acyl-carrier protein] -> H2O + Trans-Dec-2-enoyl-[acyl-carrier protein] | cytosol | 4.2.1.59 | FGL37_RS17335 | -
Enoyl-[acyl-carrier-protein] reductase (NADPH) (n-C10:0) | H+ + NADPH + Trans-Dec-2-enoyl-[acyl-carrier protein] -> Decanoyl-ACP (n-C10:0ACP) + NADP+ | cytosol | 2.3.1.86 | - | -
3-oxoacyl-[acyl-carrier-protein] synthase (n-C12:0) | Decanoyl-ACP (n-C10:0ACP) + H+ + Malonyl-[acyl-carrier protein] -> 3-Oxododecanoyl-[acyl-carrier protein] + Acyl carrier protein + CO2 | cytosol | 2.3.1.86 | FGL37_RS17340 or fabF or FGL37_RS12585 or FGL37_RS03310 | -
3-oxoacyl-[acyl-carrier-protein] reductase (n-C12:0) | 3-Oxododecanoyl-[acyl-carrier protein] + H+ + NADPH <-> (R)-3-Hydroxydodecanoyl-[acyl-carrier protein] + NADP+ | cytosol | 2.3.1.86 | FGL37_RS24230 or fabG or FGL37_RS20605 | -
3-hydroxyacyl-[acyl-carrier-protein] dehydratase (n-C12:0) | (R)-3-Hydroxydodecanoyl-[acyl-carrier protein] -> H2O + Trans-Dodec-2-enoyl-[acyl-carrier protein] | cytosol | 4.2.1.59 | FGL37_RS17335 | -
Enoyl-[acyl-carrier-protein] reductase (NADPH) (n-C12:0) | H+ + NADPH + Trans-Dodec-2-enoyl-[acyl-carrier protein] -> Dodecanoyl-ACP (n-C12:0ACP) + NADP+ | cytosol | 2.3.1.86 | - | -
3-oxoacyl-[acyl-carrier-protein] synthase (n-C14:0) | Dodecanoyl-ACP (n-C12:0ACP) + H+ + Malonyl-[acyl-carrier protein] -> 3-Oxotetradecanoyl-[acyl-carrier protein] + Acyl carrier protein + CO2 | cytosol | 2.3.1.86 | FGL37_RS17340 or fabF or FGL37_RS12585 or FGL37_RS03310 | -
3-oxoacyl-[acyl-carrier-protein] reductase (n-C14:0) | 3-Oxotetradecanoyl-[acyl-carrier protein] + H+ + NADPH <-> (R)-3-Hydroxytetradecanoyl-[acyl-carrier protein] + NADP+ | cytosol | 2.3.1.86 | FGL37_RS24230 or fabG or FGL37_RS20605 | -
Acyl-[acyl-carrier-protein] synthetase (n-C14:0) | Acyl carrier protein + ATP + Tetradecanoate (n-C14:0) -> AMP + Myristoyl-ACP (n-C14:0ACP) + Diphosphate | cytosol | 6.2.1.20 | - | -
3-oxoacyl-[acyl-carrier-protein] synthase (n-C16:0) | H+ + Malonyl-[acyl-carrier protein] + Myristoyl-ACP (n-C14:0ACP) -> 3-Oxohexadecanoyl-[acyl-carrier protein] + Acyl carrier protein + CO2 | cytosol | 2.3.1.86 | FGL37_RS17340 or fabF or FGL37_RS12585 or FGL37_RS03310 | -
3-oxoacyl-[acyl-carrier-protein] reductase (n-C16:0) | 3-Oxohexadecanoyl-[acyl-carrier protein] + H+ + NADPH <-> R-3-hydroxypalmitoyl-[acyl-carrier protein] + NADP+ | cytosol | 2.3.1.86 | FGL37_RS24230 or fabG or FGL37_RS20605 | -
3-hydroxyacyl-[acyl-carrier-protein] dehydratase (n-C16:0) | R-3-hydroxypalmitoyl-[acyl-carrier protein] -> H2O + Trans-Hexadec-2-enoyl-[acyl-carrier protein] | cytosol | 4.2.1.59 | FGL37_RS17335 | -
Enoyl-[acyl-carrier-protein] reductase (NADH) (n-C16:0) | H+ + NADH + Trans-Hexadec-2-enoyl-[acyl-carrier protein] -> NAD+ + Palmitoyl-ACP (n-C16:0ACP) | cytosol | 1.3.1.9 | - | -
3-oxoacyl-[acyl-carrier-protein] synthase (n-C18:0) | H+ + Malonyl-[acyl-carrier protein] + Palmitoyl-ACP (n-C16:0ACP) -> 3-Oxooctadecanoyl-[acyl-carrier protein] + Acyl carrier protein + CO2 | cytosol | 2.3.1.41 | FGL37_RS17340 or fabF or FGL37_RS12585 or FGL37_RS03310 | -
3-oxoacyl-[acyl-carrier-protein] reductase (n-C18:0) | 3-Oxooctadecanoyl-[acyl-carrier protein] + H+ + NADPH <-> (R)-3-Hydroxyoctadecanoyl-[acyl-carrier protein] + NADP+ | cytosol | 1.1.1.100 | FGL37_RS24230 or fabG or FGL37_RS20605 | -
3-hydroxyacyl-[acyl-carrier-protein] dehydratase (n-C18:0) | (R)-3-Hydroxyoctadecanoyl-[acyl-carrier protein] -> H2O + Trans-octadec-2-enoyl-[acyl-carrier protein] | cytosol | 4.2.1.61 | FGL37_RS17335 | -
Enoyl-[acyl-carrier-protein] reductase (NADH) (n-C18:0) | H+ + NADH + Trans-octadec-2-enoyl-[acyl-carrier protein] -> NAD+ + Octadecanoyl-ACP (n-C18:0ACP) | cytosol | 1.3.1.9 | - | -
Enoyl-[acyl-carrier-protein] reductase (NADPH) (n-C18:0) | H+ + NADPH + Trans-octadec-2-enoyl-[acyl-carrier protein] -> NADP+ + Octadecanoyl-ACP (n-C18:0ACP) | cytosol | 1.3.1.10 | - | -
Acyl-[acyl-carrier-protein] synthetase  (n-C16:1) | Acyl carrier protein + ATP + Hexadecenoate (n-C16:1) -> AMP + Cis-hexadec-9-enoyl-[acyl-carrier protein] (n-C16:1) + Diphosphate | cytosol | - | - | -
3-oxoacyl-[acyl-carrier-protein] synthase (n-C18:1) | H+ + Cis-hexadec-9-enoyl-[acyl-carrier protein] (n-C16:1) + Malonyl-[acyl-carrier protein] -> 3-oxo-cis-vacc-11-enoyl-[acyl-carrier protein] + Acyl carrier protein + CO2 | cytosol | 2.3.1.179 | FGL37_RS17340 or fabF or FGL37_RS12585 or FGL37_RS03310 | -
3-oxoacyl-[acyl-carrier-protein] reductase (n-C18:1) | 3-oxo-cis-vacc-11-enoyl-[acyl-carrier protein] + H+ + NADPH -> (R)-3-hydroxy-cis-vacc-11-enoyl-[acyl-carrier protein] + NADP+ | cytosol | 1.1.1.100 | FGL37_RS24230 or fabG or FGL37_RS20605 | -
3-hydroxyacyl-[acyl-carrier-protein] dehydratase (n-C18:1) | (R)-3-hydroxy-cis-vacc-11-enoyl-[acyl-carrier protein] -> H2O + Trans-3-cis-11-vacceoyl-[acyl-carrier protein] | cytosol | 4.2.1.61 | FGL37_RS17335 | -
Enoyl-[acyl-carrier-protein] reductase (NADH) (n-C18:1) | H+ + NADH + Trans-3-cis-11-vacceoyl-[acyl-carrier protein] -> NAD+ + Cis-octadec-11-enoyl-[acyl-carrier protein] (n-C18:1) | cytosol | 1.3.1.9 | - | -
Acyl-[acyl-carrier-protein] synthetase  (n-C18:1) | Acyl carrier protein + ATP + Octadecenoate (n-C18:1) -> AMP + Cis-octadec-11-enoyl-[acyl-carrier protein] (n-C18:1) + Diphosphate | cytosol | - | - | -
Trans-2-decenoyl-ACP isomerase | Trans-Dec-2-enoyl-[acyl-carrier protein] <-> Cis-dec-3-enoyl-[acyl-carrier protein] (n-C10:1) | cytosol | - | FGL37_RS17335 | -
3-oxoacyl-[acyl-carrier-protein] synthase (n-C12:1) | Cis-dec-3-enoyl-[acyl-carrier protein] (n-C10:1) + H+ + Malonyl-[acyl-carrier protein] -> 3-oxo-cis-dodec-5-enoyl-[acyl-carrier protein] + Acyl carrier protein + CO2 | cytosol | 2.3.1.41 | FGL37_RS17340 or fabF or FGL37_RS12585 or FGL37_RS03310 | -
3-oxoacyl-[acyl-carrier-protein] reductase (n-C12:1) | 3-oxo-cis-dodec-5-enoyl-[acyl-carrier protein] + H+ + NADPH -> (R)-3-hydroxy-cis-dodec-5-enoyl-[acyl-carrier protein] + NADP+ | cytosol | 1.1.1.100 | FGL37_RS24230 or fabG or FGL37_RS20605 | -
3-hydroxyacyl-[acyl-carrier-protein] dehydratase (n-C12:1) | (R)-3-hydroxy-cis-dodec-5-enoyl-[acyl-carrier protein] -> H2O + Trans-3-cis-5-dodecenoyl-[acyl-carrier protein] | cytosol | 4.2.1.61 | FGL37_RS17335 | -
Enoyl-[acyl-carrier-protein] reductase (NADPH) (n-C12:1) | H+ + NADPH + Trans-3-cis-5-dodecenoyl-[acyl-carrier protein] -> Cis-dodec-5-enoyl-[acyl-carrier protein] (n-C12:1) + NADP+ | cytosol | 1.3.1.10 | - | -
3-oxoacyl-[acyl-carrier-protein] synthase (n-C14:1) | Cis-dodec-5-enoyl-[acyl-carrier protein] (n-C12:1) + H+ + Malonyl-[acyl-carrier protein] -> 3-oxo-cis-myristol-7-eoyl-[acyl-carrier protein] + Acyl carrier protein + CO2 | cytosol | 2.3.1.41 | FGL37_RS17340 or fabF or FGL37_RS12585 or FGL37_RS03310 | -
3-oxoacyl-[acyl-carrier-protein] reductase (n-C14:1) | 3-oxo-cis-myristol-7-eoyl-[acyl-carrier protein] + H+ + NADPH -> (R)-3-hydroxy-cis-myristol-7-eoyl-[acyl-carrier protein] + NADP+ | cytosol | 1.1.1.100 | FGL37_RS24230 or fabG or FGL37_RS20605 | -
3-hydroxyacyl-[acyl-carrier-protein] dehydratase (n-C14:1) | (R)-3-hydroxy-cis-myristol-7-eoyl-[acyl-carrier protein] -> H2O + Trans-3-cis-7-myristoleoyl-[acyl-carrier protein] | cytosol | 4.2.1.61 | FGL37_RS17335 | -
Enoyl-[acyl-carrier-protein] reductase (NADPH) (n-C14:1) | H+ + NADPH + Trans-3-cis-7-myristoleoyl-[acyl-carrier protein] -> NADP+ + Cis-tetradec-7-enoyl-[acyl-carrier protein] (n-C14:1) | cytosol | 1.3.1.10 | - | -
3-oxoacyl-[acyl-carrier-protein] synthase (n-C16:1) | H+ + Malonyl-[acyl-carrier protein] + Cis-tetradec-7-enoyl-[acyl-carrier protein] (n-C14:1) -> 3-oxo-cis-palm-9-eoyl-[acyl-carrier protein] + Acyl carrier protein + CO2 | cytosol | 2.3.1.41 | FGL37_RS17340 or fabF or FGL37_RS12585 or FGL37_RS03310 | -
3-oxoacyl-[acyl-carrier-protein] reductase (n-C16:1) | 3-oxo-cis-palm-9-eoyl-[acyl-carrier protein] + H+ + NADPH -> (R)-3-hydroxy-cis-palm-9-eoyl-[acyl-carrier protein] + NADP+ | cytosol | 1.1.1.100 | FGL37_RS24230 or fabG or FGL37_RS20605 | -
3-hydroxyacyl-[acyl-carrier-protein] dehydratase (n-C16:1) | (R)-3-hydroxy-cis-palm-9-eoyl-[acyl-carrier protein] -> H2O + Trans-3-cis-9-palmitoleoyl-[acyl-carrier protein] | cytosol | 4.2.1.61 | FGL37_RS17335 | -
Enoyl-[acyl-carrier-protein] reductase (NADH) (n-C16:1) | H+ + NADH + Trans-3-cis-9-palmitoleoyl-[acyl-carrier protein] -> Cis-hexadec-9-enoyl-[acyl-carrier protein] (n-C16:1) + NAD+ | cytosol | 1.3.1.9 | - | -
D-alanine-D-alanine ligase (reversible) | 2 D-Alanine + ATP <-> ADP + D-Alanyl-D-alanine + H+ + Phosphate | cytosol | 6.3.2.4 | FGL37_RS12975 | -
UDP-N-acetylmuramoyl-L-alanyl-D-glutamyl-meso-2,6-diaminopimeloyl-D-alanyl-D-alanine synthetase | D-Alanyl-D-alanine + ATP + UDP-N-acetylmuramoyl-L-alanyl-D-gamma-glutamyl-meso-2,6-diaminopimelate -> ADP + H+ + Phosphate + UDP-N-acetylmuramoyl-L-alanyl-D-glutamyl-meso-2,6-diaminopimeloyl-D-alanyl-D-alanine | cytosol | 6.3.2.10 | FGL37_RS08505 | -
Phospho-N-acetylmuramoyl-pentapeptide-transferase (meso-2,6-diaminopimelate) | Undecaprenyl phosphate + UDP-N-acetylmuramoyl-L-alanyl-D-glutamyl-meso-2,6-diaminopimeloyl-D-alanyl-D-alanine -> Undecaprenyl-diphospho-N-acetylmuramoyl-L-alanyl-D-glutamyl-meso-2,6-diaminopimeloyl-D-alanyl-D-alanine + UMP | cytosol | 2.7.8.13 | mraY | -
UDP-N-acetylglucosamine-N-acetylmuramyl-(pentapeptide)pyrophosphoryl-undecaprenol N-acetylglucosamine transferase | UDP-N-acetyl-D-glucosamine + Undecaprenyl-diphospho-N-acetylmuramoyl-L-alanyl-D-glutamyl-meso-2,6-diaminopimeloyl-D-alanyl-D-alanine -> H+ + Undecaprenyl-diphospho-N-acetylmuramoyl-(N-acetylglucosamine)-L-ala-D-glu-meso-2,6-diaminopimeloyl-D-ala-D-ala + UDP | cytosol | 2.4.1.227 | murG | -
Fatty-acid-CoA thioesterase (tetradecanoate) | H2O + Tetradecanoyl-CoA (n-C14:0CoA) -> CoA + H+ + Tetradecanoate (n-C14:0) | cytosol | 3.1.2.2 | FGL37_RS09090 | -
Fatty-acid-CoA thioesterase (hexadecanoate) | H2O + Palmitoyl-CoA (n-C16:0CoA) -> CoA + H+ + Hexadecanoate (n-C16:0) | cytosol | 3.1.2.22 | FGL37_RS09090 | -
Fatty-acid-CoA thioesterase (octadecanoate) | H2O + Stearoyl-CoA (n-C18:0CoA) -> CoA + H+ + Octadecanoate (n-C18:0) | cytosol | 3.1.2.2 | - | -
Fatty-acid-CoA ligase (dodecanoate transport via vectoral Co-A coupling) | ATP [cytosol] + CoA [cytosol] + Dodecanoate (n-C12:0) [periplasm] + H+ [periplasm] -> AMP [cytosol] + Dodecanoyl-CoA (n-C12:0CoA) [cytosol] + H+ [cytosol] + Diphosphate [cytosol] | several | - | - | -
Fatty-acid-CoA ligase (tetradecenoate transport via vectoral Co-A coupling) | ATP [cytosol] + CoA [cytosol] + H+ [periplasm] + Tetradecenoate (n-C14:1) [periplasm] -> AMP [cytosol] + H+ [cytosol] + Diphosphate [cytosol] + Tetradecenoyl-CoA (n-C14:1CoA) [cytosol] | several | - | - | -
Fatty-acid-CoA ligase (hexadecenoate transport via vectoral Co-A coupling) | ATP [cytosol] + CoA [cytosol] + H+ [periplasm] + Hexadecenoate (n-C16:1) [periplasm] -> AMP [cytosol] + H+ [cytosol] + Hexadecenoyl-CoA (n-C16:1CoA) [cytosol] + Diphosphate [cytosol] | several | - | - | -
Fatty-acid-CoA thioesterase (hexadecenoate) | H2O + Hexadecenoyl-CoA (n-C16:1CoA) -> CoA + H+ + Hexadecenoate (n-C16:1) | cytosol | - | FGL37_RS09090 | -
Fatty-acid-CoA ligase (octadecenoate transport via vectoral Co-A coupling) | ATP [cytosol] + CoA [cytosol] + H+ [periplasm] + Octadecenoate (n-C18:1) [periplasm] -> AMP [cytosol] + H+ [cytosol] + Octadecenoyl-CoA (n-C18:1CoA) [cytosol] + Diphosphate [cytosol] | several | - | - | -
Glucosamine-1-phosphate N-acetyltransferase | Acetyl-CoA + D-Glucosamine 1-phosphate -> N-Acetyl-D-glucosamine 1-phosphate + CoA + H+ | cytosol | 2.3.1.157 | FGL37_RS18425 or WP_081817958.1 | -
UDP-N-acetylglucosamine diphosphorylase | N-Acetyl-D-glucosamine 1-phosphate + H+ + UTP -> Diphosphate + UDP-N-acetyl-D-glucosamine | cytosol | 2.7.7.23 | FGL37_RS18425 or WP_081817958.1 | -
UDP-N-acetylglucosamine 1-carboxyvinyltransferase | Phosphoenolpyruvate + UDP-N-acetyl-D-glucosamine -> Phosphate + UDP-N-acetyl-3-O-(1-carboxyvinyl)-D-glucosamine | cytosol | 2.5.1.7 | murA | -
UDP-N-acetylenolpyruvoylglucosamine reductase | H+ + NADPH + UDP-N-acetyl-3-O-(1-carboxyvinyl)-D-glucosamine -> NADP+ + UDP-N-acetylmuramate | cytosol | 1.3.1.98 | murB | -
UDP-N-acetylmuramoyl-L-alanine synthetase | L-Alanine + ATP + UDP-N-acetylmuramate -> ADP + H+ + Phosphate + UDP-N-acetylmuramoyl-L-alanine | cytosol | 6.3.2.8 | FGL37_RS02885 or murC | -
UDP-N-acetylmuramoyl-L-alanyl-D-glutamate synthetase | ATP + D-Glutamate + UDP-N-acetylmuramoyl-L-alanine -> ADP + H+ + Phosphate + UDP-N-acetylmuramoyl-L-alanyl-D-glutamate | cytosol | 6.3.2.9 | murD | -
UDP-N-acetylmuramoyl-L-alanyl-D-glutamyl-meso-2,6-diaminopimelate synthetase | Meso-2,6-Diaminoheptanedioate + ATP + UDP-N-acetylmuramoyl-L-alanyl-D-glutamate -> ADP + H+ + Phosphate + UDP-N-acetylmuramoyl-L-alanyl-D-gamma-glutamyl-meso-2,6-diaminopimelate | cytosol | 6.3.2.13 | FGL37_RS12835 | -
Glucose-1-phosphate thymidylyltransferase | DTTP + D-Glucose 1-phosphate + H+ -> DTDPglucose + Diphosphate | cytosol | 2.7.7.24 | rfbA or rfbA | -
DTDPglucose 4,6-dehydratase | DTDPglucose -> DTDP-4-dehydro-6-deoxy-D-glucose + H2O | cytosol | 4.2.1.46 | rfbB or rfbB or FGL37_RS05600 or FGL37_RS11160 | -
DTDP-4-dehydrorhamnose 3,5-epimerase | DTDP-4-dehydro-6-deoxy-D-glucose -> DTDP-4-dehydro-6-deoxy-L-mannose | cytosol | 5.1.3.13 | rfbC or rfbC | -
DTDP-4-dehydrorhamnose reductase | DTDP-4-dehydro-6-deoxy-L-mannose + H+ + NADPH -> DTDP-L-rhamnose + NADP+ | cytosol | 1.1.1.133 | rfbD or rfbD | -
Glutamine-fructose-6-phosphate transaminase | D-Fructose 6-phosphate + L-Glutamine -> D-Glucosamine 6-phosphate + L-Glutamate | cytosol | 2.6.1.16 | glmS | -
Phosphoglucosamine mutase | D-Glucosamine 1-phosphate <-> D-Glucosamine 6-phosphate | cytosol | 5.4.2.10 | - | -
Glutamate racemase | D-Glutamate <-> L-Glutamate | cytosol | 5.1.1.3 | murI | -
Myo-inositol 1-phosphatase | H2O + 1D-myo-Inositol 1-phosphate -> Myo-Inositol + Phosphate | cytosol | 3.1.3.25 | - | -
Undecaprenyl-diphosphatase | H2O + Undecaprenyl diphosphate -> H+ + Phosphate + Undecaprenyl phosphate | cytosol | - | FGL37_RS23885 or FGL37_RS24055 | -
Undecaprenyl-diphosphatase (periplasm) | H2O + Undecaprenyl diphosphate -> H+ + Phosphate + Undecaprenyl phosphate | extracellular space | - | FGL37_RS23885 | -
UDPglucose 6-dehydrogenase | H2O + 2 NAD+ + UDPglucose -> 3 H+ + 2 NADH + UDP-D-glucuronate | cytosol | 1.1.1.22 | FGL37_RS06845 | -
GDP-mannose phyrophosphatase | GDP-D-mannose + H2O -> GMP + 2 H+ + D-Mannose 1-phosphate | cytosol | 3.6.1.21 | nudK | -
Mannose-1-phosphate guanylyltransferase (GDP) | GDP + H+ + D-Mannose 1-phosphate -> GDP-D-mannose + Phosphate | cytosol | 2.7.7.22 | FGL37_RS06860 or FGL37_RS11310 | -

Genes: FGL37_RS17335, FGL37_RS24230, fabG, FGL37_RS20605, FGL37_RS17340, fabF, FGL37_RS12585, FGL37_RS03310, FGL37_RS12975, FGL37_RS09090, FGL37_RS18425, WP_081817958.1, rfbA, nudK, glmS, murI, FGL37_RS06860, FGL37_RS11310, mraY, rfbC, rfbD, rfbB, FGL37_RS05600, FGL37_RS11160, FGL37_RS12835, murA, murG, murD, FGL37_RS02885, murC, murB, FGL37_RS23885, FGL37_RS24055, FGL37_RS06845, FGL37_RS08505